MapMan bin: Photosynthesis > photophosphorylation > photosystem II > photosynthetic acclimation > regulatory acetylation
Species: Tarenaya hassleriana
Database: MapMan bin assignment (PLAZA 5.0)
Identifier: 1.1.1.5.2
Parent bin: Photosynthesis > photophosphorylation > photosystem II > photosynthetic acclimation
Child terms with annotated genes: Photosynthesis > photophosphorylation > photosystem II > photosynthetic acclimation > regulatory acetylation > lysine acetyltransferase (NSI) (1)

Photosynthesis > photophosphorylation > photosystem II > photosynthetic acclimation > regulatory acetylation > lysine acetyltransferase (NSI) (1):
THA.LOC104806235
